# Vesicle trafficking > post-Golgi trafficking > vesicle tethering > RAB5-RAB7-dependent pathway > RAB5 nucleotide exchange factor (VPS9)

Organism: Magnolia biondii
Source: MapMan bin assignment (PLAZA 5.0)

Genes assigned to this bin (2):
- MBI03_g11133_MAGBIO
- MBI03_g39997_MAGBIO

Identifier: 22.3.4.5.2
Parent bin: Vesicle trafficking > post-Golgi trafficking > vesicle tethering > RAB5-RAB7-dependent pathway
